Protein lipoylation via endogenous pathway in Propioniciclava sinopodophylli

Class: Protein modification. Proteins placed by automatic annotation (unreviewed entries).

Sub-pathway: protein N(6)-(lipoyl)lysine from octanoyl-[acyl-carrier-protein]
Step 1 of 2: lipoyl(octanoyl) transferase (EC 2.3.1.181). Genes: lipB (ET989_03230, A0A4Q9KHI7)
  octanoyl-[ACP] + L-lysyl-[protein] = N(6)-octanoyl-L-lysyl-[protein] + holo-[ACP] + H(+) [RHEA:17665]
Step 2 of 2: lipoyl synthase (EC 2.8.1.8). Genes: lipA (ET989_03240, A0A4Q9KFY4)
  [[Fe-S] cluster scaffold protein carrying a second [4Fe-4S](2+) cluster] + N(6)-octanoyl-L-lysyl-[protein] + 2 oxidized [2Fe-2S]-[ferredoxin] + 2 S-adenosyl-L-methionine + 4 H(+) = [[Fe-S] cluster scaffold protein] + N(6)-[(R)-dihydrolipoyl]-L-lysyl-[protein] + 4 Fe(3+) + 2 hydrogen sulfide + 2 5'-deoxyadenosine + 2 L-methionine + 2 reduced [2Fe-2S]-[ferredoxin] [RHEA:16585]
